Protein biosynthesis > aminoacyl-tRNA synthetase activities > phenylalanine-tRNA ligase heterodimer
Davidia involucrata, MapMan bin assignment (PLAZA 5.0)

Identifier: 17.2.16
Parent bin: Protein biosynthesis > aminoacyl-tRNA synthetase activities
Child terms with annotated genes: Protein biosynthesis > aminoacyl-tRNA synthetase activities > phenylalanine-tRNA ligase heterodimer > subunit beta (1)

Protein biosynthesis > aminoacyl-tRNA synthetase activities > phenylalanine-tRNA ligase heterodimer > subunit beta (1):
Dinv38617
